# Cadherin signaling - Ceratina calcarata (carpenter bee)
KEGG pathway ccal04519
Organism: Ceratina calcarata (carpenter bee) (Eukaryotes > Animals > Insects > Hymenoptera)
Derived from the reference map by orthology, which does not show that the pathway is active here.

Interactions and regulation (reference wiring, genes placed by orthology):
* The complex of Abi + HSPC300 + Hem activates Arpc5 group (Arpc5, Arpc4, Arpc3A, Arpc1, Arp3, Arp2, Arpc2).
* Arpc5 group activates 108624977 [ACTB_G1] group (108624977 [ACTB_G1], 108624978 [ACTB_G1], 108624979 [ACTB_G1], 108632332 [ACTB_G1], 108633145 [ACTB_G1]).
* wg group (wg, Wnt10, 108628454 [WNT4], 108631659 [WNT5], 108622250 [WNT6], 108626710 [WNT11]) activates the complex of arr + fz2/fz.
* The complex of arr + fz2/fz activates dsh.
* dsh inhibits the complex of 108628115 [GSK3B] + Axn + 108632269 [APC].
* Cad88C dissociates from p120ctn and arm.
* p120ctn activates Vav.
* p120ctn inhibits Rho1.
* Vav activates 108622455 [CDC42]/108623216 [CDC42] and Mtl/Rac1/108624538 [RAC1].
* Rho1 activates ROCK2.
* ROCK2 indirectly activates IKKbeta.
* IKKbeta activates 108623776 [NFKBIA] by phosphorylation.
* 108623776 [NFKBIA] dissociates from Rel.
* arm indirectly activates arm.
* arm dissociates from alpha-Cat.
* arm activates the complex of 108623756 [TCF7L2] + 108624494 [EP300].
* alpha-Cat inhibits IKKbeta.
* 108628115 [GSK3B] inhibits arm by phosphorylation.
* Axn activates the complex of 108628115 [GSK3B] + 108632269 [APC] + 108632467 [CSNK1A].
* Cad88C binds arm and p120ctn.
* Cad88C activates Egfr and Cad96Ca.
* p120ctn activates RhoGAPp190.
* RhoGAPp190 inhibits Rho1.
* arm binds alpha-Cat.
* alpha-Cat binds jub, 108624977 [ACTB_G1] group and cno group (cno, pyd, Vinc, Actn).
* alpha-Cat activates the complex of kibra + Mer.
* jub indirectly activates the complex of scalloped + yki.
* jub inhibits the complex of wts + mats.
* The complex of wts + mats inhibits the complex of scalloped + yki by phosphorylation.
* cno group binds 108624977 [ACTB_G1] group.
* kibra activates the complex of wts + mats.
* Mer activates the complex of 108626795 [SAV1] + hpo.
* The complex of 108626795 [SAV1] + hpo activates wts by phosphorylation.
* Tao activates lic by phosphorylation.
* lic activates 108632272 [P38] by phosphorylation.
* 108632272 [P38] activates Tao.
* Egfr indirectly activates Ras64B/Ras85D/108633060 [MRAS].
* Dsor1 activates rl by phosphorylation.
* The complex of Abi + HSPC300 + Hem activates Arpc5 group.
* 108624977 [ACTB_G1] group indirectly activates Grd group (Grd, Rdl, Lcch3, 108632130 [GABRA]).
* 108625911 [SHOC2]/108626825 [SHOC2] activates Ras64B/Ras85D/108633060 [MRAS].
* 108626617 [PCDH15] binds Cad88C.
* Cad88C binds Sans/108625232 [USH1C].
* Sans/108625232 [USH1C] binds Myo61F group (Myo61F, Myo31DF, ck, 108623327 [MYO1]).
* Cad88C binds 108626617 [PCDH15].
* 108626617 [PCDH15] binds the complex of Lhfpl/108629146 [LHFPL]/113464081 [LHFPL] + 108622388 [TMIE] + 108623042 [TMC]/108628020 [TMC] + 108630305 [CIB2].
* wg group activates the complex of arr + fz2/fz.
* The complex of arr + fz2/fz indirectly activates arm.
* arm activates the complex of 108623756 [TCF7L2] + 108624494 [EP300].
* ds/108628404 [DCHS1_2] binds ft.
* ft binds 108632697 [AMOTL], 108624058 [MPP5] and 108627696 [RERE].
* stan binds the complex of stan + Vang.
* kug binds 108627696 [RERE], Abi/Hem/HSPC300 and ena.
* Vang activates 108628441 [PRICKLE].
* 108631659 [WNT5]/108626710 [WNT11] activates the complex of stan + fz2/fz.
* The complex of stan + fz2/fz activates the complex of dsh + dgo.
* The complex of dsh + dgo activates DAAM.
* The complex of dsh + dgo indirectly activates Mtl/Rac1/108624538 [RAC1].
* DAAM dissociates from Rho1.
* Rho1 indirectly activates bsk.
* Mtl/Rac1/108624538 [RAC1] indirectly activates bsk.

Genes:
* Cad88C (108632975): uncharacterized protein LOC108632975 [K06813]
* p120ctn (108624079): catenin delta-2 isoform X3 [K23491]
* Vav (108625287): protein vav isoform X1 [K05730]
* 108622455: cdc42 homolog [K04393]
* 108623216: cdc42 homolog [K04393]
* 108624538: ras-like GTP-binding protein RhoL [K04392]
* Mtl (108631960): ras-related C3 botulinum toxin substrate 1 [K04392]
* Rac1 (108632200): ras-related protein Rac1 [K04392]
* Rho1 (108625093): ras-like GTP-binding protein Rho1 isoform X1 [K04513]
* ROCK2 (108631745): rho-associated protein kinase 1 isoform X2 [K04514; EC 2.7.11.39]
* arm (108632194): armadillo segment polarity protein isoform X3 [K02105]
* 108628454: protein Wnt-1-like [K00408]
* 108631659: protein Wnt-5b-like isoform X2 [K00444]
* 108622250: protein Wnt-6-like [K00445]
* Wnt10 (108622245): protein Wnt-10b-like [K01357]
* 108626710: protein Wnt-11b-1-like [K01384]
* wg (108622300): protein Wnt-1 [K03209]
* fz2 (108626206): frizzled-2 [K02375]
* fz (108629106): frizzled-7-B [K02432]
* arr (108629675): low-density lipoprotein receptor-related protein 6 [K03068]
* dsh (108625616): segment polarity protein dishevelled homolog DVL-3 isoform X1 [K02353]
* 108628115: protein kinase shaggy isoform X1 [K03083; EC 2.7.11.26]
* Axn (108624328): axin-2 isoform X1 [K02157]
* 108632269: uncharacterized protein LOC108632269 isoform X1 [K02085]
* 108623756: uncharacterized protein LOC108623756 isoform X1 [K04491]
* 108624494: CREB-binding protein isoform X1 [K04498; EC 2.3.1.48]
* alpha-Cat (108630866): catenin alpha isoform X1 [K05691]
* IKKbeta (108632449): inhibitor of nuclear factor kappa-B kinase subunit beta-like [K07209; EC 2.7.11.10]
* 108623776: NF-kappa-B inhibitor cactus [K04734]
* Rel (108629959): nuclear factor NF-kappa-B p110 subunit isoform X1 [K02580]
* kibra (108623337): protein kibra isoform X1 [K16685]
* Mer (108630035): merlin isoform X1 [K16684]
* mats (108629072): MOB kinase activator-like 1 [K06685]
* wts (108628124): serine/threonine-protein kinase Warts-like [K08791; EC 2.7.11.1]
* hpo (108627228): serine/threonine-protein kinase 3 isoform X1 [K04412]
* 108626795: scaffold protein salvador isoform X1 [K16686]
* yki (108627248): transcriptional coactivator yorkie [K16687]
* scalloped (108622431): transcriptional enhancer factor TEF-1-like [K09448]
* jub (108632197): LIM domain-containing protein jub [K16682]
* 108624977: actin, clone 205 [K05692]
* 108624978: actin, clone 205 [K05692]
* 108624979: actin, muscle [K05692]
* 108632332: actin-5C [K05692]
* 108633145: actin, clone 403-like [K05692]
* cno (108629125): uncharacterized protein LOC108629125 isoform X8 [K05702]
* pyd (108631718): tight junction protein ZO-1-like isoform X1 [K05701]
* Vinc (108630602): vinculin isoform X1 [K05700]
* Actn (108623541): alpha-actinin, sarcomeric isoform X1 [K05699]
* RhoGAPp190 (108629872): rho GTPase-activating protein 190 isoform X1 [K05732]
* Egfr (108632582): epidermal growth factor receptor isoform X1 [K04361; EC 2.7.10.1]
* Cad96Ca (108630549): tyrosine kinase receptor Cad96Ca [K04362; EC 2.7.10.1]
* Ras85D (108623074): ras-like protein 1 [K07827]
* 108633060: ras-related protein M-Ras-like [K07831]
* Ras64B (108632024): ras-like protein 2 [K07830]
* Dsor1 (108623277): dual specificity mitogen-activated protein kinase kinase dSOR1 [K04368; EC 2.7.12.2]
* rl (108622098): mitogen-activated protein kinase 1 [K04371; EC 2.7.11.24]
* 108625911: leucine-rich repeat protein soc-2 homolog [K19613]
* 108626825: leucine-rich repeat-containing protein 7-like [K19613]
* 14-3-3zeta (108632080): 14-3-3 protein zeta isoform X1 [K16197]
* 14-3-3epsilon (108628271): 14-3-3 protein epsilon [K06630]
* Hem (108626635): membrane-associated protein Hem [K05750]
* Abi (108628262): abl interactor 2 isoform X1 [K05751]
* HSPC300 (108629343): probable protein BRICK1-B [K05752]
* Arp2 (108629840): actin-related protein 2 isoform X1 [K17260]
* Arp3 (108628045): actin-related protein 3 [K18584]
* Arpc1 (108628444): actin-related protein 2/3 complex subunit 1A [K05757]
* Arpc2 (108622387): probable actin-related protein 2/3 complex subunit 2 isoform X1 [K05758]
* Arpc3A (108633107): actin-related protein 2/3 complex subunit 3 [K05756]
* Arpc4 (108625132): actin-related protein 2/3 complex subunit 4 [K05755]
* Arpc5 (108625351): actin-related protein 2/3 complex subunit 5 [K05754]
* Fak (108623737): focal adhesion kinase 1 isoform X3 [K05725; EC 2.7.10.2]
* 108632467: casein kinase I-like [K08957; EC 2.7.11.1]
* kuz (108626630): disintegrin and metalloproteinase domain-containing protein 10 isoform X1 [K06704; EC 3.4.24.81]
* 108628261: disintegrin and metalloproteinase domain-containing protein 10-like [K06704; EC 3.4.24.81]
* 108630835: disintegrin and metalloproteinase domain-containing protein 10-like isoform X1 [K06704; EC 3.4.24.81]
* Psn (108631716): presenilin-1 [K04505; EC 3.4.23.-]
* pen-2 (108629878): gamma-secretase subunit pen-2 [K06170]
* Nct (108630050): nicastrin [K06171]
* 108622214: gamma-secretase subunit Aph-1-like [K06172]
* aph-1 (108623642): gamma-secretase subunit Aph-1-like [K06172]
* 108622678: serine/threonine-protein phosphatase PP1-beta catalytic subunit isoform X1 [K06269; EC 3.1.3.16]
* 108624501: serine/threonine-protein phosphatase alpha-2 isoform [K06269; EC 3.1.3.16]
* dnt (108628869): tyrosine-protein kinase Dnt [K05128; EC 2.7.10.1]
* 108628892: tyrosine-protein kinase Drl-like [K05128; EC 2.7.10.1]
* Tao (108623243): serine/threonine-protein kinase Tao [K04429; EC 2.7.11.1]
* lic (108632919): dual specificity mitogen-activated protein kinase kinase 6 isoform X1 [K04432; EC 2.7.12.2]
* 108632272: mitogen-activated protein kinase p38b-like isoform X1 [K04441; EC 2.7.11.24]
* Grd (108625555): gamma-aminobutyric acid receptor alpha-like isoform X1 [K05175]
* 108632130: gamma-aminobutyric acid receptor alpha-like isoform X1 [K05175]
* Rdl (108629559): gamma-aminobutyric acid receptor subunit beta isoform X5 [K05181]
* Lcch3 (108632131): gamma-aminobutyric acid receptor subunit beta-like [K05181]
* 108626617: cadherin-99C [K16500]
* 108625232: uncharacterized protein LOC108625232 [K21877]
* Sans (108627996): Usher syndrome type-1G protein homolog [K21878]
* ck (108624658): myosin-VIIa isoform X1 [K10359]
* 108623327: unconventional myosin-Ie-like isoform X1 [K10356]
* Myo61F (108629230): myosin-IB [K10356]
* Myo31DF (108630975): myosin-IA [K10356]
* Lhfpl (108627174): LHFPL tetraspan subfamily member 3 protein [K23893]
* 108629146: LHFPL tetraspan subfamily member 2 protein isoform X2 [K23893]
* 113464081: LHFPL tetraspan subfamily member 6 protein-like isoform X1 [K23893]
* 108622388: transmembrane inner ear expressed protein [K23907]
* 108623042: transmembrane channel-like protein 7 [K21988]
* 108628020: LOW QUALITY PROTEIN: transmembrane channel-like protein 3 [K21988]
* 108630305: calcium and integrin-binding family member 3-like [K23837]
* ds (108624358): protein dachsous [K16507]
* 108628404: protein dachsous-like [K16507]
* ft (108622415): cadherin-related tumor suppressor [K16669]
* 108632697: angiomotin-like protein 1 [K06104]
* 108624058: MAGUK p55 subfamily member 5-A isoform X1 [K06091]
* 108627696: arginine-glutamic acid dipeptide repeats protein-like isoform X1 [K05628]
* kug (108625788): fat-like cadherin-related tumor suppressor homolog [K16506]
* ena (108627897): protein enabled isoform X1 [K05746]
* stan (108630915): protocadherin-like wing polarity protein stan isoform X3 [K04600]
* Vang (108631593): vang-like protein 1 isoform X1 [K04510]
* 108628441: protein prickle-like isoform X1 [K04511]
* dgo (108623534): ankyrin repeat domain-containing protein 6 isoform X2 [K21435]
* DAAM (108623380): disheveled-associated activator of morphogenesis 1 isoform X1 [K04512]
* bsk (108628152): stress-activated protein kinase JNK [K04440; EC 2.7.11.24]
